Fatty acid beta-oxidation in Natronococcus jeotgali DSM 18795

Class: Lipid metabolism. Proteins placed by automatic annotation (unreviewed entries).

Other members. Genes: C492_18695 (L9WTQ9), C492_12669 (L9X9K3), C492_08915 (L9XJP6)
